Pathway: DNA replication - Shewanella carassii
KEGG pathway scaa03030
Organism: Shewanella carassii (Prokaryotes > Bacteria > other Gammaproteobacteria > Shewanella)
Genes are placed on KEGG's reference pathway by orthology. The organism may not use every step.
Only part of this genome's gene assignments is listed here.
Class: Genetic Information Processing > Replication and repair

## Genes
  ligA (TUM17387_17180): DNA ligase [K01972; EC 6.5.1.2]
  dnaB (TUM17387_05850): replicative DNA helicase [K02314; EC 5.6.2.3]
  dnaG (TUM17387_10770): DNA primase [K02316; EC 2.7.7.101]
  polA (TUM17387_00480): DNA polymerase I [K02335; EC 2.7.7.7]
  dnaE (TUM17387_27310): DNA-directed DNA polymerase [K02337; EC 2.7.7.7]
  dnaN (TUM17387_00020): DNA polymerase III subunit beta [K02338; EC 2.7.7.7]
  holC (TUM17387_09540): DNA polymerase III subunit chi [K02339; EC 2.7.7.7]
  holA (TUM17387_09840): DNA polymerase III subunit delta [K02340; EC 2.7.7.7]
  holB (TUM17387_17870): DNA polymerase III subunit delta' [K02341; EC 2.7.7.7]
  TUM17387_17270: DNA polymerase III subunit epsilon [K02342; EC 2.7.7.7]
  dnaQ (TUM17387_21330): DNA polymerase III subunit epsilon [K02342; EC 2.7.7.7]
  dnaX (TUM17387_15200): DNA polymerase III subunit gamma/tau [K02343; EC 2.7.7.7]
  ssb (TUM17387_33360): single-strand DNA-binding protein [K03111]
  rnhA (TUM17387_21340): ribonuclease HI [K03469; EC 3.1.26.4]
  rnhB (TUM17387_27370): ribonuclease HII [K03470; EC 3.1.26.4]
